LPS lipid A biosynthesis in Polynucleobacter duraquae

Class: Bacterial outer membrane biogenesis. Proteins placed by automatic annotation (unreviewed entries).

Member: glucosamine-1-phosphate N-acetyltransferase (EC 2.3.1.157); UDP-N-acetylglucosamine diphosphorylase (EC 2.7.7.23). Genes: glmU (CL55_00019770, A0A0E3ZLR1)
  alpha-D-glucosamine 1-phosphate + acetyl-CoA = N-acetyl-alpha-D-glucosamine 1-phosphate + CoA + H(+) [RHEA:13725]
  N-acetyl-alpha-D-glucosamine 1-phosphate + UTP + H(+) = UDP-N-acetyl-alpha-D-glucosamine + diphosphate [RHEA:13509]
Member: UDP-3-O-(3-hydroxymyristoyl)glucosamine N-acyltransferase (EC 2.3.1.191). Genes: lpxD (CL55_00013990, A0A0E3ZM24)
  a UDP-3-O-[(3R)-3-hydroxyacyl]-alpha-D-glucosamine + a (3R)-hydroxyacyl-[ACP] = a UDP-2-N,3-O-bis[(3R)-3-hydroxyacyl]-alpha-D-glucosamine + holo-[ACP] + H(+) [RHEA:53836]
Member: lipid-A-disaccharide synthase (EC 2.4.1.182). Genes: lpxB (CL55_00013960, A0A0E3V103)
  a lipid X + a UDP-2-N,3-O-bis[(3R)-3-hydroxyacyl]-alpha-D-glucosamine = a lipid A disaccharide + UDP + H(+) [RHEA:67828]
